EMBL GEMs Bacillus oryziterrae ZYK: Cofactor and Prosthetic Group Biosynthesis
Organism: Bacillus oryziterrae ZYK
82 reactions and 85 genes.
The model file names no subsystems; reactions are grouped by the subsystem or pathway that their identifiers have in BiGG, VMH, KEGG or MetaCyc, so a group may be only a fragment of its pathway.

1. 4-aminobenzoate synthase (ADCL), EC 4.1.3.38
   4-amino-4-deoxychorismate -> 4-Aminobenzoate + H+ + Pyruvate  (cytosol)
   Genes: WP_017755901.1

2. 1-deoxy-D-xylulose 5-phosphate synthase (DXPS), EC 2.2.1.7
   Glyceraldehyde 3-phosphate + H+ + Pyruvate -> CO2 + 1-deoxy-D-xylulose 5-phosphate  (cytosol)
   Genes: WP_017755719.1

3. 1-deoxy-D-xylulose reductoisomerase (DXPRIi), EC 1.1.1.267
   1-deoxy-D-xylulose 5-phosphate + H+ + NADPH -> 2-C-methyl-D-erythritol 4-phosphate + NADP+  (cytosol)
   Genes: WP_017753791.1

4. 2-C-methyl-D-erythritol 4-phosphate cytidylyltransferase (MEPCT), EC 2.7.7.60
   2-C-methyl-D-erythritol 4-phosphate + CTP + H+ -> 4-(cytidine 5'-diphospho)-2-C-methyl-D-erythritol + Diphosphate  (cytosol)
   Genes: WP_017754888.1 or WP_017756437.1

5. 4-(cytidine 5'-diphospho)-2-C-methyl-D-erythritol kinase (CDPMEK), EC 2.7.1.148
   4-(cytidine 5'-diphospho)-2-C-methyl-D-erythritol + ATP -> 2-phospho-4-(cytidine 5'-diphospho)-2-C-methyl-D-erythritol + ADP + H+  (cytosol)
   Genes: WP_017754914.1

6. 2-C-methyl-D-erythritol 2,4-cyclodiphosphate synthase (MECDPS), EC 4.6.1.12
   2-phospho-4-(cytidine 5'-diphospho)-2-C-methyl-D-erythritol -> 2-C-methyl-D-erythritol 2,4-cyclodiphosphate + CMP  (cytosol)
   Genes: WP_017754887.1

7. 2C-methyl-D-erythritol 2,4 cyclodiphosphate dehydratase (MECDPDH2)
   2-C-methyl-D-erythritol 2,4-cyclodiphosphate + NADH -> 1-hydroxy-2-methyl-2-(E)-butenyl 4-diphosphate + H2O + NAD+  (cytosol)
   Genes: WP_017755805.1

8. 1-hydroxy-2-methyl-2-(E)-butenyl 4-diphosphate reductase (dmpp) (DMPPS), EC 1.17.1.2
   H+ + 1-hydroxy-2-methyl-2-(E)-butenyl 4-diphosphate + NADH -> Dimethylallyl diphosphate + H2O + NAD+  (cytosol)
   Genes: WP_017755601.1 or WP_017755811.1

9. Dimethylallyltranstransferase (DMATT), EC 2.5.1.1
   Dimethylallyl diphosphate + Isopentenyl diphosphate -> Geranyl diphosphate + Diphosphate  (cytosol)
   Genes: WP_017755721.1

10. Geranyltranstransferase (GRTT), EC 2.5.1.10
   Geranyl diphosphate + Isopentenyl diphosphate -> Farnesyl diphosphate + Diphosphate  (cytosol)
   Genes: WP_017755721.1

11. Octaprenyl pyrophosphate synthase (OCTDPS), EC 2.5.1.90
   Farnesyl diphosphate + 5 Isopentenyl diphosphate -> All-trans-Octaprenyl diphosphate + 5 Diphosphate  (cytosol)

12. 1,4-dihydroxy-2-naphthoate octaprenyltransferase (DHNAOT)
   1,4-Dihydroxy-2-naphthoate + All-trans-Octaprenyl diphosphate -> 2-Demethylmenaquinone 8 + CO2 + H+ + Diphosphate  (cytosol)

13. S-adenosylmethione:2-demethylmenaquinone methyltransferase (AMMQT8_2)
   2-Demethylmenaquinone 8 + S-Adenosyl-L-methionine -> S-Adenosyl-L-homocysteine + H+ + Menaquinone 8  (cytosol)
   Genes: WP_017756178.1 or WP_034726284.1

14. Isopentenyl-diphosphate D-isomerase (IPDDI), EC 5.3.3.2
   Isopentenyl diphosphate <-> Dimethylallyl diphosphate  (cytosol)
   Genes: WP_017755600.1

15. 1-hydroxy-2-methyl-2-(E)-butenyl 4-diphosphate reductase (ipdp) (IPDPS), EC 1.17.1.2
   H+ + 1-hydroxy-2-methyl-2-(E)-butenyl 4-diphosphate + NADH -> H2O + Isopentenyl diphosphate + NAD+  (cytosol)
   Genes: WP_017755601.1 or WP_017755811.1

16. S-adenosylmethione:2-demthylmenaquinole methyltransferase (menaquinone 8) (AMMQLT8), EC 2.1.1.163
   2-Demethylmenaquinol 8 + S-Adenosyl-L-methionine -> S-Adenosyl-L-homocysteine + H+ + Menaquinol 8  (cytosol)
   Genes: WP_017754066.1 or WP_017755314.1 or WP_017756178.1

17. 5-amino-6-(5-phosphoribosylamino)uracil reductase (APRAUR), EC 1.1.1.193
   5-Amino-6-(5'-phosphoribosylamino)uracil + H+ + NADPH -> 5-Amino-6-(5'-phosphoribitylamino)uracil + NADP+  (cytosol)
   Genes: WP_017756282.1

18. Pyrimidine phosphatase (PMDPHT), EC 3.1.3.-
   5-Amino-6-(5'-phosphoribitylamino)uracil + H2O -> 4-(1-D-Ribitylamino)-5-aminouracil + Phosphate  (cytosol)

19. Riboflavin synthase (RBFSa), EC 2.5.1.78
   4-(1-D-Ribitylamino)-5-aminouracil + 3,4-dihydroxy-2-butanone 4-phosphate -> 6,7-Dimethyl-8-(1-D-ribityl)lumazine + 2 H2O + Phosphate  (cytosol)
   Genes: WP_017756283.1 and WP_017756285.1

20. Riboflavin synthase (RBFSb), EC 2.5.1.9
   2 6,7-Dimethyl-8-(1-D-ribityl)lumazine -> 4-(1-D-Ribitylamino)-5-aminouracil + Riboflavin  (cytosol)
   Genes: WP_017756285.1 or (WP_017756283.1 and WP_017756285.1)

21. Riboflavin kinase (RBFK), EC 2.7.1.26
   ATP + Riboflavin -> ADP + FMN + H+  (cytosol)
   Genes: WP_017753803.1

22. FMN adenylyltransferase (FMNAT), EC 2.7.7.2
   ATP + FMN + H+ -> FAD + Diphosphate  (cytosol)
   Genes: WP_017753803.1

23. FMN reductase (FMNRx), EC 1.5.1.42
   FMN + H+ + NADH -> Reduced FMN + NAD+  (cytosol)
   Genes: WP_017755686.1

24. Aspartate 1-decarboxylase (ASP1DC), EC 4.1.1.15
   L-Aspartate + H+ -> Beta-Alanine + CO2  (cytosol)
   Genes: WP_017755550.1

25. Pantothenate synthase (PANTS), EC 6.3.2.1
   Beta-Alanine + ATP + (R)-Pantoate -> AMP + H+ + (R)-Pantothenate + Diphosphate  (cytosol)
   Genes: WP_017755551.1

26. Pantothenate kinase (PNTK), EC 2.7.1.33
   ATP + (R)-Pantothenate -> D-4'-Phosphopantothenate + ADP + H+  (cytosol)
   Genes: WP_017754939.1

27. L-aspartate oxidase (ASPO6), EC 1.4.3.16
   L-Aspartate + O2 -> H+ + Hydrogen peroxide + Iminoaspartate  (cytosol)
   Genes: WP_017755942.1

28. Quinolinate synthase (QULNS), EC 2.5.1.72
   Dihydroxyacetone phosphate + Iminoaspartate -> 2 H2O + Phosphate + Quinolinate  (cytosol)
   Genes: WP_017755940.1

29. Nicotinate-nucleotide diphosphorylase (carboxylating) (NNDPR), EC 2.4.2.19
   2 H+ + 5-Phospho-alpha-D-ribose 1-diphosphate + Quinolinate -> CO2 + Nicotinate D-ribonucleotide + Diphosphate  (cytosol)
   Genes: WP_017755941.1

30. Cyclic pyranopterin monophosphate synthase (CPMPS), EC 4.1.99.18
   GTP + H2O -> Cyclic pyranopterin monophosphate + Diphosphate  (cytosol)
   Genes: (WP_017754611.1 and WP_017754990.1) or (WP_017754990.1 and WP_017755761.1)

31. Molybdopterin synthase (MPTS)
   Cyclic pyranopterin monophosphate + Cu2+ + 2 MoaD Protein with thiocarboxylate -> 5 H+ + 2 MoaD Protein with carboxylate + Molybdopterin  (cytosol)

32. Molybdopterin synthase sulfurylase (MPTSS)
   ATP + H+ + MoaD Protein with carboxylate -> MoaD Protein with bound AMP + Diphosphate  (cytosol)
   Genes: WP_017754956.1

33. MoaD sulfuration (nadh, assumed) (MOADSUx)
   IscS with bound sulfur + MoaD Protein with bound AMP + NADH -> AMP + IscS sulfur acceptor protein + MoaD Protein with thiocarboxylate + NAD+  (cytosol)

34. ISC Cysteine desulfuration (ICYSDS)
   L-Cysteine + IscS sulfur acceptor protein -> L-Alanine + IscS with bound sulfur  (cytosol)
   Genes: WP_017756124.1 or WP_026092504.1

35. Alanine transaminase (ALATA_L2)
   L-Alanine + Pyridoxal 5'-phosphate -> Pyridoxamine 5'-phosphate + Pyruvate  (cytosol)

36. Hypothetical enyme (HYPOE), EC 3.1.3.74
   H2O + Pyridoxamine 5'-phosphate -> Phosphate + Pyridoxamine  (cytosol)
   Genes: WP_017756306.1

37. Pyridoxamine kinase (PYDAMK), EC 2.7.1.35
   ATP + Pyridoxamine -> ADP + H+ + Pyridoxamine 5'-phosphate  (cytosol)

38. Pyridoxamine 5'-phosphate oxidase (PYAM5PO), EC 1.4.3.5
   H2O + O2 + Pyridoxamine 5'-phosphate -> Hydrogen peroxide + Ammonium + Pyridoxal 5'-phosphate  (cytosol)
   Genes: WP_017754811.1

39. Pyridoxal 5-phosphate phosphatase (PYDXPP), EC 3.1.3.74
   H2O + Pyridoxal 5'-phosphate -> Phosphate + Pyridoxal  (cytosol)
   Genes: WP_017753553.1 or WP_017754261.1 or WP_017754587.1 or WP_017756306.1

40. Pyridoxal kinase (PYDXK), EC 2.7.1.35
   ATP + Pyridoxal -> ADP + H+ + Pyridoxal 5'-phosphate  (cytosol)

41. Molybdopterin adenylyltransferase (MPTAT), EC 2.7.7.75
   ATP + H+ + Molybdopterin -> Adenylated molybdopterin + Diphosphate  (cytosol)
   Genes: WP_017756110.1

42. Bis-molybdenum cofactor synthase (BMOCOS)
   Molybdenum cofactor + Adenylated molybdopterin -> AMP + Bis-molybdenum cofactor + Cu2+  (cytosol)
   Genes: WP_017754591.1 or WP_017755254.1

43. Bis-molybdopterin guanine dinucleotide synthase (single GDP) (BMOGDS1)
   Bis-molybdenum cofactor + GTP + H+ -> Bis-molybdopterin mono-guanine dinucleotide + Diphosphate  (cytosol)
   Genes: WP_017754592.1 or WP_017755255.1

44. Bis-molybdopterin guanine dinucleotide synthase (BMOGDS2)
   Bis-molybdopterin mono-guanine dinucleotide + GTP + H+ -> Bis-molybdopterin guanine dinucleotide + Diphosphate  (cytosol)
   Genes: WP_017754592.1 or WP_017755255.1

45. Molybdenum cofactor synthase (MOCOS)
   2 H+ + Molybdate + Adenylated molybdopterin -> AMP + Cu2+ + H2O + Molybdenum cofactor  (cytosol)
   Genes: WP_017754591.1 or WP_017755254.1

46. 3,4-Dihydroxy-2-butanone-4-phosphate synthase (DB4PS), EC 4.1.99.12
   D-Ribulose 5-phosphate -> 3,4-dihydroxy-2-butanone 4-phosphate + Formate + H+  (cytosol)
   Genes: WP_017756284.1

47. Dihydrofolate synthase (DHFS), EC 6.3.2.17
   ATP + Dihydropteroate + L-Glutamate -> ADP + 7,8-Dihydrofolate + H+ + Phosphate  (cytosol)
   Genes: WP_017755981.1

48. Dihydrofolate reductase (DHFR), EC 1.5.1.3
   7,8-Dihydrofolate + H+ + NADPH <-> NADP+ + 5,6,7,8-Tetrahydrofolate  (cytosol)
   Genes: WP_017755264.1

49. GTP cyclohydrolase I (GTPCI), EC 3.5.4.16
   GTP + H2O -> 2-Amino-4-hydroxy-6-(erythro-1,2,3-trihydroxypropyl)dihydropteridine triphosphate + Formate + H+  (cytosol)
   Genes: WP_026092472.1

50. Dihydroneopterin triphosphate pyrophosphatase (DNTPPA), EC 3.6.1.67
   2-Amino-4-hydroxy-6-(erythro-1,2,3-trihydroxypropyl)dihydropteridine triphosphate + H2O -> Dihydroneopterin monophosphate + H+ + Diphosphate  (cytosol)
   Genes: WP_017754468.1 or WP_017754968.1 or WP_017756188.1 or WP_026092447.1 or WP_083888497.1

51. Dihydroneopterin monophosphate dephosphorylase (DNMPPA), EC 3.6.1.-
   Dihydroneopterin monophosphate + H2O -> Dihydroneopterin + Phosphate  (cytosol)
   Genes: WP_017754968.1 or WP_026092425.1 or WP_083888497.1

52. GTP diphosphokinase (GTPDPK), EC 2.7.6.5
   ATP + GTP -> AMP + Guanosine 3'-diphosphate 5'-triphosphate + H+  (cytosol)
   Genes: WP_017754650.1 or WP_017755922.1

53. Guanosine 3'-diphosphate 5'-triphosphate 3'-diphosphatase (GDPTPDP), EC 3.1.7.2
   Guanosine 3'-diphosphate 5'-triphosphate + H2O -> GTP + Diphosphate  (cytosol)

54. Isochorismate synthase (ICHORS), EC 5.4.4.2
   Chorismate <-> Isochorismate  (cytosol)
   Genes: WP_017756202.1

55. 3-methyl-2-oxobutanoate hydroxymethyltransferase (MOHMT), EC 2.1.2.11
   3-Methyl-2-oxobutanoate + H2O + 5,10-Methylenetetrahydrofolate -> 2-Dehydropantoate + 5,6,7,8-Tetrahydrofolate  (cytosol)
   Genes: WP_017755552.1

56. 2-dehydropantoate 2-reductase (DPR), EC 1.1.1.169
   2-Dehydropantoate + H+ + NADPH -> NADP+ + (R)-Pantoate  (cytosol)
   Genes: WP_017753619.1 or WP_017754326.1

57. NAD diphosphatase (NADDP), EC 3.6.1.9
   H2O + NAD+ -> AMP + 2 H+ + NMN  (cytosol)
   Genes: WP_017754511.1

58. Nicotinamide-nucleotide adenylyltransferase (NMNAT), EC 2.7.7.18
   ATP + H+ + NMN -> NAD+ + Diphosphate  (cytosol)
   Genes: WP_026092498.1

59. NAD kinase (NADK), EC 2.7.1.23
   ATP + NAD+ -> ADP + H+ + NADP+  (cytosol)
   Genes: WP_017754651.1 or WP_017756120.1

60. NAD synthase (nh3) (NADS1), EC 6.3.1.5
   ATP + Deamino-NAD+ + Ammonium -> AMP + H+ + NAD+ + Diphosphate  (cytosol)
   Genes: WP_017755938.1

61. Nicotinamidase (NNAM), EC 3.5.1.19
   H2O + Nicotinamide -> Nicotinate + Ammonium  (cytosol)

62. Phosphopantothenoylcysteine decarboxylase (PPCDC), EC 4.1.1.36
   N-((R)-4-Phosphopantothenoyl)-L-cysteine + H+ -> CO2 + Pantetheine 4'-phosphate  (cytosol)
   Genes: WP_017753676.1

63. Pantetheine-phosphate adenylyltransferase (PTPATi), EC 2.7.7.3
   ATP + H+ + Pantetheine 4'-phosphate -> Dephospho-CoA + Diphosphate  (cytosol)
   Genes: WP_026092346.1

64. Dephospho-CoA kinase (DPCOAK), EC 2.7.1.24
   ATP + Dephospho-CoA -> ADP + CoA + H+  (cytosol)
   Genes: WP_017756079.1

65. O-succinylbenzoate-CoA synthase (SUCBZS), EC 4.2.1.113
   2-Succinyl-6-hydroxy-2,4-cyclohexadiene-1-carboxylate -> H2O + O-Succinylbenzoate  (cytosol)
   Genes: WP_017755155.1

66. O-succinylbenzoate-CoA ligase (SUCBZL), EC 6.2.1.26
   ATP + CoA + O-Succinylbenzoate -> AMP + Diphosphate + O-Succinylbenzoyl-CoA  (cytosol)
   Genes: WP_017756198.1

67. Naphthoate synthase (NPHS), EC 4.1.3.36
   O-Succinylbenzoyl-CoA -> CoA + 1,4-Dihydroxy-2-naphthoate  (cytosol)
   Genes: WP_017756199.1

68. Thiamine kinase (TMK), EC 2.7.1.89
   ATP + Thiamin -> ADP + H+ + Thiamin monophosphate  (cytosol)
   Genes: WP_026092523.1

69. Thiamine-phosphate kinase (TMPK), EC 2.7.4.16
   ATP + Thiamin monophosphate -> ADP + Thiamine diphosphate  (cytosol)
   Genes: WP_017754984.1

70. Coproporphyrinogen oxidase (O2 required) (CPPPGO), EC 1.3.3.3
   Coproporphyrinogen III + 2 H+ + O2 -> 2 CO2 + 2 H2O + Protoporphyrinogen IX  (cytosol)
   Genes: WP_017754262.1 or WP_026092494.1

71. Protoporphyrinogen oxidase (aerobic) (PPPGO), EC 1.3.3.4
   1.5 O2 + Protoporphyrinogen IX -> 3 H2O + Protoporphyrin  (cytosol)
   Genes: WP_017754283.1 or WP_017756620.1

72. Ferrochelatase (FCLT), EC 4.99.1.1
   Fe2+ + Protoporphyrin -> 2 H+ + Protoheme  (cytosol)

73. Iron-sulfur cluster damage (peroxide, spontaneous) (FESD1s)
   2 [4Fe-4S] iron-sulfur cluster + 2 H+ + Hydrogen peroxide -> 2 [3Fe-4S] damaged iron-sulfur cluster + 2 Fe3+ + 2 H2O  (cytosol)
   Genes: none (spontaneous)

74. Iron-sulfur cluster repair (FESR)
   [3Fe-4S] damaged iron-sulfur cluster + Fe2+ -> [4Fe-4S] iron-sulfur cluster  (cytosol)
   Genes: WP_017753508.1

75. Iron-sulfur cluster damage (nitrous oxide, spontaneous) (FESD2s)
   2 [4Fe-4S] iron-sulfur cluster + 2 H+ + 2 Nitric oxide -> 2 [3Fe-4S] damaged iron-sulfur cluster + 2 Fe3+ + H2O + Nitrous oxide  (cytosol)
   Genes: none (spontaneous)

76. Glutamate-1-semialdehyde aminotransferase (G1SAT), EC 5.4.3.8
   L-Glutamate 1-semialdehyde <-> 5-Amino-4-oxopentanoate  (cytosol)
   Genes: WP_017754312.1 or WP_017755986.1

77. Porphobilinogen synthase (PPBNGS), EC 4.2.1.24
   2 5-Amino-4-oxopentanoate -> H+ + 2 H2O + Porphobilinogen  (cytosol)
   Genes: WP_017755987.1

78. Hydroxymethylbilane synthase (HMBS), EC 4.3.1.8
   H2O + 4 Porphobilinogen -> Hydroxymethylbilane + 4 Ammonium  (cytosol)
   Genes: WP_017755989.1

79. Uroporphyrinogen-III synthase (UPP3S), EC 4.2.1.75
   Hydroxymethylbilane -> H2O + Uroporphyrinogen III  (cytosol)
   Genes: WP_017755988.1

80. Uroporphyrinogen decarboxylase (uroporphyrinogen III) (UPPDC1), EC 4.1.1.37
   4 H+ + Uroporphyrinogen III -> 4 CO2 + Coproporphyrinogen III  (cytosol)
   Genes: WP_017754281.1

81. Glutamyl-tRNA reductase (GLUTRR), EC 1.2.1.70
   L-Glutamyl-tRNA(Glu) + H+ + NADPH -> L-Glutamate 1-semialdehyde + NADP+ + TRNA (Glu)  (cytosol)
   Genes: WP_017755991.1

82. Glutamyl-tRNA synthetase (GLUTRS), EC 6.1.1.24
   ATP + L-Glutamate + TRNA (Glu) -> AMP + L-Glutamyl-tRNA(Glu) + Diphosphate  (cytosol)
   Genes: WP_017754886.1